NAD metabolism in Lelliottia amnigena
Subsystem of Lelliottia_amnigena_S18_bc18_testmultiplegenomes (TheMEMOLab/SalmonMicrobialGenomeAtlas_SMGA), a genome-scale metabolic model of Lelliottia amnigena. It holds 23 reactions and 28 genes.

1. L-aspartate oxidase, EC 1.4.3.16, 1.4.3.2
   L-aspartate + H2O + O2 -> Hydrogen peroxide + Ammonium + Oxaloacetate  (cytosol)
   Genes: Lelliottia_amnigena_S18_bc18__testmultiplegenomes.RAST.CDS.1514

2. L-aspartate oxidase, EC 1.5.99
   L-aspartate + Fumarate -> H+ + Iminoaspartate + Succinate  (cytosol)

3. quinolinate synthase, EC 2.5.1.72
   Dihydroxyacetone phosphate + Iminoaspartate -> 2 H2O + phosphate + quinolinate(2-)  (cytosol)
   Genes: Lelliottia_amnigena_S18_bc18__testmultiplegenomes.RAST.CDS.4215

4. Nicotinate-Nucleotide Diphosphorylase (Carboxylating), EC 2.4.2.19
   2 H+ + 5-Phospho-alpha-D-ribose 1-diphosphate + quinolinate(2-) -> CO2 + Nicotinate D-ribonucleotide + Diphosphate  (cytosol)
   Genes: Lelliottia_amnigena_S18_bc18__testmultiplegenomes.RAST.CDS.3626 or Lelliottia_amnigena_S18_bc18__testmultiplegenomes.RAST.CDS.3627

5. Nicotinate-Nucleotide Adenylyltransferase, EC 2.7.7.1, 2.7.7.18
   ATP + H+ + Nicotinate D-ribonucleotide -> Deamino-NAD+ + Diphosphate  (cytosol)
   Genes: Lelliottia_amnigena_S18_bc18__testmultiplegenomes.RAST.CDS.4133 or Lelliottia_amnigena_S18_bc18__testmultiplegenomes.RAST.CDS.4132

6. NAD synthase (nh3), EC 6.3.1.5, 6.3.5.1
   ATP + Deamino-NAD+ + Ammonium -> AMP + H+ + NAD+ + Diphosphate  (cytosol)
   Genes: Lelliottia_amnigena_S18_bc18__testmultiplegenomes.RAST.CDS.4752

7. Nicotinate-nucleotide dimethylbenzimidazole phosphoribosyltransferase, EC 2.4.2.21
   5,6-Dimethylbenzimidazole + Nicotinate D-ribonucleotide -> N1-(5-Phospho-alpha-D-ribosyl)-5,6-dimethylbenzimidazole + H+ + Nicotinate  (cytosol)

8. nicotinic acid mononucleotide pyrophosphorylase, EC 6.3.4.21
   ATP + H2O + Nicotinate + 5-Phospho-alpha-D-ribose 1-diphosphate -> ADP + Nicotinate D-ribonucleotide + phosphate + Diphosphate  (cytosol)
   Genes: Lelliottia_amnigena_S18_bc18__testmultiplegenomes.RAST.CDS.4447 or Lelliottia_amnigena_S18_bc18__testmultiplegenomes.RAST.CDS.4446

9. Nicotinate D-Ribonucleotide Phosphohydrolase, EC 3.1.3.-, 3.1.3.5
   H2O + Nicotinate D-ribonucleotide -> Nicotinate D-ribonucleoside + phosphate  (cytosol)
   Genes: Lelliottia_amnigena_S18_bc18__testmultiplegenomes.RAST.CDS.1758 or (Lelliottia_amnigena_S18_bc18__testmultiplegenomes.RAST.CDS.3923 or Lelliottia_amnigena_S18_bc18__testmultiplegenomes.RAST.CDS.4380) or (Lelliottia_amnigena_S18_bc18__testmultiplegenomes.RAST.CDS.2664 or Lelliottia_amnigena_S18_bc18__testmultiplegenomes.RAST.CDS.1437 or Lelliottia_amnigena_S18_bc18__testmultiplegenomes.RAST.CDS.1758)

10. nucleotide phosphatase, EC 2.4.2.1
   H+ + Nicotinate + alpha-D-Ribose 1-phosphate <-> Nicotinate D-ribonucleoside + phosphate  (cytosol)
   Genes: Lelliottia_amnigena_S18_bc18__testmultiplegenomes.RAST.CDS.3499

11. Nicotinamide-D-Ribonucleotide Amidohydrolase
   H2O + NMN <-> Ammonium + Nicotinate D-ribonucleotide  (cytosol)
   Genes: Lelliottia_amnigena_S18_bc18__testmultiplegenomes.RAST.CDS.1709 or Lelliottia_amnigena_S18_bc18__testmultiplegenomes.RAST.CDS.1663 or Lelliottia_amnigena_S18_bc18__testmultiplegenomes.RAST.CDS.1662

12. NAPRTase, EC 2.4.2.11
   H+ + Nicotinate + 5-Phospho-alpha-D-ribose 1-diphosphate -> Nicotinate D-ribonucleotide + Diphosphate  (cytosol)
   Genes: Lelliottia_amnigena_S18_bc18__testmultiplegenomes.RAST.CDS.4447 or Lelliottia_amnigena_S18_bc18__testmultiplegenomes.RAST.CDS.4446

13. L-aspartate oxidase, EC 1.4.3.16
   L-aspartate + O2 -> Hydrogen peroxide + H+ + Iminoaspartate  (cytosol)
   Genes: Lelliottia_amnigena_S18_bc18__testmultiplegenomes.RAST.CDS.1514

14. NAD diphosphatase, EC 3.6.1.22, 3.6.1.9
   H2O + NAD+ -> AMP + 2 H+ + NMN  (cytosol)
   Genes: Lelliottia_amnigena_S18_bc18__testmultiplegenomes.RAST.CDS.3098

15. nicotinamide-nucleotide adenylyltransferase, EC 2.7.7.1, 2.7.7.18
   ATP + H+ + NMN -> NAD+ + Diphosphate  (cytosol)
   Genes: Lelliottia_amnigena_S18_bc18__testmultiplegenomes.RAST.CDS.3504 or (Lelliottia_amnigena_S18_bc18__testmultiplegenomes.RAST.CDS.4133 or Lelliottia_amnigena_S18_bc18__testmultiplegenomes.RAST.CDS.4132)

16. NMN phosphatase
   ADP + H+ + NMN -> ATP + N-Ribosylnicotinamide  (cytosol)
   Genes: Lelliottia_amnigena_S18_bc18__testmultiplegenomes.RAST.CDS.3504

17. Purine-Nucleoside Phosphorylase, EC 2.4.2, 2.4.2.1
   phosphate + N-Ribosylnicotinamide <-> H+ + Nicotinamide + alpha-D-Ribose 1-phosphate  (cytosol)
   Genes: Lelliottia_amnigena_S18_bc18__testmultiplegenomes.RAST.CDS.3499

18. nicotinamidase, EC 3.5.1.19
   H2O + Nicotinamide -> Nicotinate + Ammonium  (cytosol)
   Genes: Lelliottia_amnigena_S18_bc18__testmultiplegenomes.RAST.CDS.4720

19. NAD Kinase, EC 2.7.1.23
   ATP + NAD+ -> ADP + H+ + NADP+  (cytosol)
   Genes: Lelliottia_amnigena_S18_bc18__testmultiplegenomes.RAST.CDS.1556

20. NAD kinase (dTTP), EC 2.7.1.23
   dTTP + NAD+ -> dTDP + H+ + NADP+  (cytosol)
   Genes: Lelliottia_amnigena_S18_bc18__testmultiplegenomes.RAST.CDS.1556

21. NADH peroxidase
   Hydrogen peroxide + H+ + NADH -> 2 H2O + NAD+  (cytosol)
   Genes: Lelliottia_amnigena_S18_bc18__testmultiplegenomes.RAST.CDS.4094 or Lelliottia_amnigena_S18_bc18__testmultiplegenomes.RAST.CDS.4095

22. NAD(P) transhydrogenase (B-specific)
   NAD+ + NADPH <-> NADH + NADP+  (cytosol)
   Genes: (Lelliottia_amnigena_S18_bc18__testmultiplegenomes.RAST.CDS.4988 or Lelliottia_amnigena_S18_bc18__testmultiplegenomes.RAST.CDS.4987) or Lelliottia_amnigena_S18_bc18__testmultiplegenomes.RAST.CDS.2684 or (Lelliottia_amnigena_S18_bc18__testmultiplegenomes.RAST.CDS.4988 or Lelliottia_amnigena_S18_bc18__testmultiplegenomes.RAST.CDS.4987) or Lelliottia_amnigena_S18_bc18__testmultiplegenomes.RAST.CDS.4989

23. NAD(P) transhydrogenase, EC 1.6.1.1
   2 H+ [extracellular space] + NADH [cytosol] + NADP+ [cytosol] -> 2 H+ [cytosol] + NAD+ [cytosol] + NADPH [cytosol]
   Genes: (Lelliottia_amnigena_S18_bc18__testmultiplegenomes.RAST.CDS.4987 or Lelliottia_amnigena_S18_bc18__testmultiplegenomes.RAST.CDS.4988) or Lelliottia_amnigena_S18_bc18__testmultiplegenomes.RAST.CDS.4989 or (Lelliottia_amnigena_S18_bc18__testmultiplegenomes.RAST.CDS.4988 or Lelliottia_amnigena_S18_bc18__testmultiplegenomes.RAST.CDS.4987) or Lelliottia_amnigena_S18_bc18__testmultiplegenomes.RAST.CDS.2684